Organism: bacterium AB1, genome GCA_001729625.1 (Other_Bacteria); 19 of 26 orthologous groups of one pathway present.

- AlaS, Alanyl-tRNA synthetase (COG0013; EC 6.1.1.7): AB837_00088 (AOP70180.1, 668 aa)
- ArgS, Arginyl-tRNA synthetase (COG0018; EC 6.1.1.19): AB837_00243 (AOP70326.1, 510 aa)
- AspS, Aspartyl-tRNA synthetase (COG0173; EC 6.1.1.12): AB837_00052 (AOP70148.1, 502 aa)
- CysS, Cysteinyl-tRNA synthetase (COG0215; EC 6.1.1.16): AB837_00014 (AOP70114.1, 436 aa)
- GatA, Asp-tRNAAsn/Glu-tRNAGln amidotransferase A subunit or related amidase (COG0154; EC 6.3.5.7): AB837_00383 (AOP70455.1, 434 aa)
- GatB, Asp-tRNAAsn/Glu-tRNAGln amidotransferase B subunit (COG0064): AB837_00382 (AOP70454.1, 484 aa)
- GlyQ, Glycyl-tRNA synthetase alpha subunit (COG0752; EC 6.1.1.14): AB837_00331 (AOP70409.1, 267 aa)
- HisS, Histidyl-tRNA synthetase (COG0124; EC 6.1.1.21): AB837_00235 (AOP70318.1, 291 aa)
- IleS, Isoleucyl-tRNA synthetase (COG0060; EC 6.1.1.5): AB837_00009 (AOP70111.1, 920 aa)
- LeuS, Leucyl-tRNA synthetase (COG0495; EC 6.1.1.4): AB837_00033 (AOP70131.1, 706 aa)
- LysU, Lysyl-tRNA synthetase (class II) (COG1190; EC 6.1.1.6): AB837_00300 (AOP70379.1, 477 aa)
- MetG, Methionyl-tRNA synthetase (COG0143; EC 6.1.1.10): AB837_00304 (AOP70383.1, 490 aa)
- PheS, Phenylalanyl-tRNA synthetase alpha subunit (COG0016; EC 6.1.1.20): AB837_00128 (AOP70217.1, 215 aa)
- ProS, Prolyl-tRNA synthetase (COG0442; EC 6.1.1.15): AB837_00287 (AOP70367.1, 382 aa)
- SerS, Seryl-tRNA synthetase (COG0172; EC 6.1.1.11): AB837_00334 (AOP70412.1, 275 aa)
- TrpS, Tryptophanyl-tRNA synthetase (COG0180; EC 6.1.1.2): AB837_00118 (AOP70207.1, 316 aa)
- TyrS, Tyrosyl-tRNA synthetase (COG0162; EC 6.1.1.1): AB837_00111 (AOP70201.1, 385 aa)
- ThrS, Threonyl-tRNA synthetase (COG0441; EC 6.1.1.3): AB837_00060 (AOP70154.1, 393 aa)
- ValS, Valyl-tRNA synthetase (COG0525; EC 6.1.1.9): AB837_00117 (AOP70206.1, 682 aa)
Not found in this genome: AsnS (COG0017), GatC (COG0721), GlyS (COG0751), GRS1 (COG0423), LysS (COG1384), PheT (COG0072), SepRS (COG2024)

Pathway or system: Aminoacyl-tRNA synthetases.
